Erwinia amylovora PC1

Carbohydrate-active enzymes of this genome, by CAZy family (locus or protein name [GenBank protein]).
Taxonomy ID: 552
Lineage: cellular organisms; Bacteria; Pseudomonadati; Pseudomonadota; Gammaproteobacteria; Enterobacterales; Erwiniaceae; Erwinia
Glycoside Hydrolases (GH) in 36 proteins; GlycosylTransferases (GT) in 48 proteins; Polysaccharide Lyases (PL) in 2 proteins; Carbohydrate Esterases (CE) in 3 proteins; Auxiliary Activitys (AA) in 1 proteins; Carbohydrate-Binding Modules (CBM) in 9 proteins

GH1 (2): ACEY22_14605 [XYO83118.1]; ACEY22_14610 [XYO83119.1]
GH2 (1): ACEY22_12605 [XYO82763.1]
GH3 (2): ACEY22_11055 (BglX) [XYO82483.1]; ACEY22_09900 (NagZ) [XYO82273.1]
GH8 (1): ACEY22_16860 [XYO85270.1]
GH13 (3): ACEY22_08235 [XYO85087.1]; ACEY22_07000 (AmyA) [XYO84866.1]; ACEY22_16250 [XYO83418.1]
GH15 (1): ACEY22_11090 [XYO82489.1]
GH19 (2): ACEY22_14255 (fragment) [XYO83053.1]; ACEY22_14275 [XYO83057.1]
GH20 (1): ACEY22_15225 [XYO83229.1]
GH23 (4): ACEY22_14200 (MltC) [XYO83045.1]; ACEY22_09635 (EmtA) [XYO82225.1]; ACEY22_03170 (SltY) [XYO85159.1]; ACEY22_04780 (MltF) [XYO84462.1]
GH23+CBM50+CBM50 (1): ACEY22_12955 (MltD) [XYO82829.1]
GH28 (1): ACEY22_06840 [XYO84840.1]
GH32 (2): ACEY22_08450 (fragment) [XYO85127.1]; ACEY22_09320 [XYO82163.1]
GH37 (2): ACEY22_01810 [XYO83929.1]; ACEY22_09615 (TreA) [XYO82221.1]
GH43 (1): ACEY22_03690 [XYO84268.1]
GH68 (1): ACEY22_17275 [XYO83608.1]
GH73 (2): ACEY22_10020 (FlgJ) [XYO82296.1]; ACEY22_04560 (FlgJ) [XYO84423.1]
GH77 (1): ACEY22_16270 (MalQ) [XYO83421.1]
GH102 (1): ACEY22_13555 (MltA) [XYO82928.1]
GH103 (1): ACEY22_13160 (MltB) [XYO82855.1]
GH186 (2): ACEY22_10160 [XYO82323.1]; ACEY22_05985 [XYO84683.1]
GHnc (2): ACEY22_13315 [XYO82885.1]; ACEY22_14260 [XYO83054.1]
GT2 (11): ACEY22_11810 (ArnC) [XYO82613.1]; ACEY22_06600 [XYO84799.1]; ACEY22_06530 [XYO84785.1]; ACEY22_01555 [XYO83885.1]; ACEY22_00445 [XYO83697.1]; ACEY22_12440 [XYO82733.1]; ACEY22_16880 (BcsA) [XYO83533.1]; ACEY22_00405 [XYO83690.1]; ACEY22_06515 [XYO84782.1]; ACEY22_07125 [XYO85193.1]; ACEY22_10155 (MdoH) [XYO82322.1]
GT4 (6): ACEY22_00455 [XYO83699.1]; ACEY22_06605 [XYO84800.1]; ACEY22_00425 [XYO83693.1]; ACEY22_06525 [XYO84784.1]; ACEY22_00420 [XYO83692.1]; ACEY22_06545 [XYO84788.1]
GT5 (1): ACEY22_16315 (GlgA) [XYO83430.1]
GT8 (1): ACEY22_06845 [XYO84841.1]
GT9 (5): ACEY22_00430 (RfaQ) [XYO83694.1]; ACEY22_00465 (RfaF) [XYO83701.1]; ACEY22_00460 (RfaC) [XYO83700.1]; ACEY22_00440 [XYO83696.1]; ACEY22_00415 [XYO83691.1]
GT19 (1): ACEY22_04125 (LpxB) [XYO84344.1]
GT20 (2): ACEY22_07170 (OtsA) [XYO84894.1]; ACEY22_06005 [XYO84687.1]
GT26 (1): ACEY22_00915 (WecG) [XYO83785.1]
GT28 (1): ACEY22_03485 (MurG) [XYO84229.1]
GT30 (1): ACEY22_00410 (WaaA) [XYO85136.1]
GT35 (2): ACEY22_16275 (MalP) [XYO83422.1]; ACEY22_16310 (GlgP) [XYO83429.1]
GT41 (1): ACEY22_04460 [XYO84403.1]
GT51 (3): ACEY22_15495 (MtgA) [XYO83278.1]; ACEY22_16200 (MrcA) [XYO83408.1]; ACEY22_03950 (MrcB) [XYO84314.1]
GT56 (1): ACEY22_00905 [XYO83783.1]
GT81 (1): ACEY22_09875 [XYO82268.1]
GT83 (1): ACEY22_11795 (ArnT) [XYO82610.1]
GT107+GT107 (1): ACEY22_04615 [XYO84434.1]
GT111+GT8 (1): ACEY22_06590 [XYO84797.1]
GT119 (2): ACEY22_11675 (MrdB) [XYO82588.1]; ACEY22_03480 (FtsW) [XYO84228.1]
GT120 (1): ACEY22_00910 (WzyE) [XYO83784.1]
GT121 (1): ACEY22_00450 [XYO83698.1]
GT122 (1): ACEY22_06520 [XYO84783.1]
GTnc (1): ACEY22_11040 [XYO82480.1]
PL1 (1): ACEY22_13845 [XYO82979.1]
PL3 (1): ACEY22_14310 [XYO83063.1]
CE4 (1): ACEY22_12910 (PuuE) [XYO82822.1]
CE9 (1): ACEY22_11535 (NagA) [XYO82566.1]
CE11 (1): ACEY22_03515 (LpxC) [XYO84235.1]
AA10+CBM73 (1): ACEY22_03540 (GbpA) [XYO84240.1]
CBM5 (1): ACEY22_06295 [XYO84741.1]
CBM48+GH13 (2): ACEY22_16330 (GlgB) [XYO83433.1]; ACEY22_16325 (GlgX) [XYO83432.1]
CBM50 (3): ACEY22_12405 (LysM) [XYO82726.1]; ACEY22_07345 (MepM) [XYO84927.1]; ACEY22_13335 (NlpD) [XYO85246.1]
CBM50+CBM50 (1): ACEY22_02240 (AmiB) [XYO85152.1]